ecModel (Yeast-Species-GEMs, ec_Eremothecium_sinecaudum_GEM): Phosphonate and phosphinate metabolism
Organism: Eremothecium sinecaudum
18 reactions and 4 genes.

1. choline phosphate cytididyltransferase (r_0274), EC 2.7.7.15
   choline phosphate + CTP + H+ => CDP-choline + diphosphate  (cytoplasm)
   Genes: PCT1 [A0A120K0T3_9SACH]

2. phosphoethanolamine cytidyltransferase (r_0885), EC 2.7.7.14
   CTP + H+ + O-phosphoethanolamine => CDP-ethanolamine + diphosphate  (cytoplasm)
   Genes: ECT1 [A0A109UZ56_9SACH]

3. ethanolaminephosphotransferase (1-16:0, 2-16:1), ER membrane (r_2520), EC 2.7.8.1, 2.7.8.2
   diglyceride (1-16:0, 2-16:1) + CDP-ethanolamine => H+ + CMP + phosphatidylethanolamine (1-16:0, 2-16:1)  (endoplasmic reticulum membrane)
   Genes: EPT1 [YHR123W]

4. ethanolaminephosphotransferase (1-16:1, 2-16:1), ER membrane (r_2521), EC 2.7.8.1, 2.7.8.2
   diglyceride (1-16:1, 2-16:1) + CDP-ethanolamine => H+ + CMP + phosphatidylethanolamine (1-16:1, 2-16:1)  (endoplasmic reticulum membrane)
   Genes: EPT1 [YHR123W]

5. ethanolaminephosphotransferase (1-18:0, 2-16:1), ER membrane (r_2522), EC 2.7.8.1, 2.7.8.2
   diglyceride (1-18:0, 2-16:1) + CDP-ethanolamine => H+ + CMP + phosphatidylethanolamine (1-18:0, 2-16:1)  (endoplasmic reticulum membrane)
   Genes: EPT1 [YHR123W]

6. ethanolaminephosphotransferase (1-18:1, 2-16:1), ER membrane (r_2523), EC 2.7.8.1, 2.7.8.2
   diglyceride (1-18:1, 2-16:1) + CDP-ethanolamine => H+ + CMP + phosphatidylethanolamine (1-18:1, 2-16:1)  (endoplasmic reticulum membrane)
   Genes: EPT1 [YHR123W]

7. ethanolaminephosphotransferase (1-16:0, 2-18:1), ER membrane (r_2524), EC 2.7.8.1, 2.7.8.2
   diglyceride (1-16:0, 2-18:1) + CDP-ethanolamine => H+ + CMP + phosphatidylethanolamine (1-16:0, 2-18:1)  (endoplasmic reticulum membrane)
   Genes: EPT1 [YHR123W]

8. ethanolaminephosphotransferase (1-16:1, 2-18:1), ER membrane (r_2525), EC 2.7.8.1, 2.7.8.2
   diglyceride (1-16:1, 2-18:1) + CDP-ethanolamine => H+ + CMP + phosphatidylethanolamine (1-16:1, 2-18:1)  (endoplasmic reticulum membrane)
   Genes: EPT1 [YHR123W]

9. ethanolaminephosphotransferase (1-18:0, 2-18:1), ER membrane (r_2526), EC 2.7.8.1, 2.7.8.2
   diglyceride (1-18:0, 2-18:1) + CDP-ethanolamine => H+ + CMP + phosphatidylethanolamine (1-18:0, 2-18:1)  (endoplasmic reticulum membrane)
   Genes: EPT1 [YHR123W]

10. ethanolaminephosphotransferase (1-18:1, 2-18:1), ER membrane (r_2527), EC 2.7.8.1, 2.7.8.2
   diglyceride (1-18:1, 2-18:1) + CDP-ethanolamine => H+ + CMP + phosphatidylethanolamine (1-18:1, 2-18:1)  (endoplasmic reticulum membrane)
   Genes: EPT1 [YHR123W]

11. cholinephosphotransferase (1-16:0, 2-16:1), ER membrane (r_2528), EC 2.7.8.1, 2.7.8.2
   diglyceride (1-16:0, 2-16:1) + CDP-choline => H+ + CMP + phosphatidylcholine (1-16:0, 2-16:1)  (endoplasmic reticulum membrane)
   Genes: EPT1 [YHR123W] or CPT1 [A0A109UYB3_9SACH]

12. cholinephosphotransferase (1-16:1, 2-16:1), ER membrane (r_2529), EC 2.7.8.1, 2.7.8.2
   diglyceride (1-16:1, 2-16:1) + CDP-choline => H+ + CMP + phosphatidylcholine (1-16:1, 2-16:1)  (endoplasmic reticulum membrane)
   Genes: EPT1 [YHR123W] or CPT1 [A0A109UYB3_9SACH]

13. cholinephosphotransferase (1-18:0, 2-16:1), ER membrane (r_2530), EC 2.7.8.1, 2.7.8.2
   diglyceride (1-18:0, 2-16:1) + CDP-choline => H+ + CMP + phosphatidylcholine (1-18:0, 2-16:1)  (endoplasmic reticulum membrane)
   Genes: EPT1 [YHR123W] or CPT1 [A0A109UYB3_9SACH]

14. cholinephosphotransferase (1-18:1, 2-16:1), ER membrane (r_2531), EC 2.7.8.1, 2.7.8.2
   diglyceride (1-18:1, 2-16:1) + CDP-choline => H+ + CMP + phosphatidylcholine (1-18:1, 2-16:1)  (endoplasmic reticulum membrane)
   Genes: EPT1 [YHR123W] or CPT1 [A0A109UYB3_9SACH]

15. cholinephosphotransferase (1-16:0, 2-18:1), ER membrane (r_2532), EC 2.7.8.1, 2.7.8.2
   diglyceride (1-16:0, 2-18:1) + CDP-choline => H+ + CMP + phosphatidylcholine (1-16:0, 2-18:1)  (endoplasmic reticulum membrane)
   Genes: EPT1 [YHR123W] or CPT1 [A0A109UYB3_9SACH]

16. cholinephosphotransferase (1-16:1, 2-18:1), ER membrane (r_2533), EC 2.7.8.1, 2.7.8.2
   diglyceride (1-16:1, 2-18:1) + CDP-choline => H+ + CMP + phosphatidylcholine (1-16:1, 2-18:1)  (endoplasmic reticulum membrane)
   Genes: EPT1 [YHR123W] or CPT1 [A0A109UYB3_9SACH]

17. cholinephosphotransferase (1-18:0, 2-18:1), ER membrane (r_2534), EC 2.7.8.1, 2.7.8.2
   diglyceride (1-18:0, 2-18:1) + CDP-choline => H+ + CMP + phosphatidylcholine (1-18:0, 2-18:1)  (endoplasmic reticulum membrane)
   Genes: EPT1 [YHR123W] or CPT1 [A0A109UYB3_9SACH]

18. cholinephosphotransferase (1-18:1, 2-18:1), ER membrane (r_2535), EC 2.7.8.1, 2.7.8.2
   diglyceride (1-18:1, 2-18:1) + CDP-choline => H+ + CMP + phosphatidylcholine (1-18:1, 2-18:1)  (endoplasmic reticulum membrane)
   Genes: EPT1 [YHR123W] or CPT1 [A0A109UYB3_9SACH]

Genes: PCT1, ECT1, EPT1, CPT1